FMN biosynthesis in Stenotrophomonas daejeonensis

Class: Cofactor biosynthesis. Proteins placed by automatic annotation (unreviewed entries).

Sub-pathway: FMN from riboflavin (ATP route)
Step 1 of 1: riboflavin kinase (EC 2.7.1.26); FAD synthase (EC 2.7.7.2). Genes: ABB34_13970 (A0A0R0DJV7)
  riboflavin + ATP = FMN + ADP + H(+) [RHEA:14357]
  FMN + ATP + H(+) = FAD + diphosphate [RHEA:17237]
